EMBL GEMs Alteromonas macleodii ATCC 27126: Murein Biosynthesis
Organism: Alteromonas macleodii ATCC 27126
12 reactions and 6 genes.
The model file names no subsystems; reactions are grouped by the subsystem or pathway that their identifiers have in BiGG, VMH, KEGG or MetaCyc, so a group may be only a fragment of its pathway.

reaction | equation | compartment | EC | gene rule | PMID
Murein D,D-carboxypeptidase (murein5p3p) (periplasm) | H2O + Two linked disacharide pentapeptide and tripeptide murein units (uncrosslinked, middle of chain) => D-Alanine + Two linked disacharide tetrapeptide and tripeptide murein units (uncrosslinked, middle of chain) | periplasm | 3.4.16.4 | WP_085929488.1 | -
Murein L,D-carboxypeptidase (murein4p3p) (periplasm) | H2O + Two linked disacharide tetrapeptide and tripeptide murein units (uncrosslinked, middle of chain) => D-Alanine + Two linked disacharide tripeptide murein units (uncrosslinked, middle of chain) | periplasm | 3.4.17.13 | - | -
Murein polymerizing transglycosylase | 2 Undecaprenyl-diphospho-N-acetylmuramoyl-(N-acetylglucosamine)-L-ala-D-glu-meso-2,6-diaminopimeloyl-D-ala-D-ala [cytosol] => 2 H+ [cytosol] + 2 Undecaprenyl diphosphate [cytosol] + Two linked disacharide pentapeptide murein units (uncrosslinked, middle of chain) [periplasm] | several | - | mrcB or VYL93_RS10530 or (mrcB and murJ) or (VYL93_RS10530 and murJ) | -
Murein crosslinking transpeptidase 1A:(A2pm->D-ala) (periplasm) | Two linked disacharide pentapeptide murein units (uncrosslinked, middle of chain) => D-Alanine + Two disacharide linked murein units, pentapeptide crosslinked tetrapeptide (A2pm->D-ala) (middle of chain) | periplasm | - | mrcB or VYL93_RS10530 or mrdA or VYL93_RS17805 | -
Murein D,D-carboxypeptidase (murein5px4p) (periplasm) | H2O + Two disacharide linked murein units, pentapeptide crosslinked tetrapeptide (A2pm->D-ala) (middle of chain) => D-Alanine + Two disacharide linked murein units, tetrapeptide corsslinked tetrapeptide (A2pm->D-ala) (middle of chain) | periplasm | 3.4.16.4 | WP_085929488.1 | -
Murein crosslinking transpeptidase 1B:(A2pm->A2pm) (periplasm) | Two linked disacharide pentapeptide murein units (uncrosslinked, middle of chain) => D-Alanyl-D-alanine + Two disacharide linked murein units, pentapeptide corsslinked tripeptide (A2pm->A2pm) (middle of chain) | periplasm | - | mrcB or VYL93_RS10530 | -
Murein D,D-carboxypeptidase (murein5p5p) (periplasm) | H2O + Two linked disacharide pentapeptide murein units (uncrosslinked, middle of chain) => D-Alanine + Two linked disacharide pentapeptide and tetrapeptide murein units (uncrosslinked, middle of chain) | periplasm | 3.4.16.4 | WP_085929488.1 | -
Murein D,D-carboxypeptidase (murein5p4p) (periplasm) | H2O + Two linked disacharide pentapeptide and tetrapeptide murein units (uncrosslinked, middle of chain) => D-Alanine + Two linked disacharide tetrapeptide murein units (uncrosslinked, middle of chain) | periplasm | 3.4.16.4 | WP_085929488.1 | -
Murein L,D-carboxypeptidase (murein4p4p) (periplasm) | H2O + Two linked disacharide tetrapeptide murein units (uncrosslinked, middle of chain) => D-Alanine + Two linked disacharide tetrapeptide and tripeptide murein units (uncrosslinked, middle of chain) | periplasm | 3.4.17.13 | - | -
Murein polymerizing transglycosylase 2 (three linked units) | Undecaprenyl-diphospho-N-acetylmuramoyl-(N-acetylglucosamine)-L-ala-D-glu-meso-2,6-diaminopimeloyl-D-ala-D-ala [cytosol] + Two linked disacharide pentapeptide murein units (uncrosslinked, middle of chain) [periplasm] => H+ [cytosol] + Undecaprenyl diphosphate [cytosol] + Three linked disacharide pentapeptide murein units (uncrosslinked, middle of chain) [periplasm] | several | - | mrcB or VYL93_RS10530 or (mrcB and murJ) or (VYL93_RS10530 and murJ) | -
Murein crosslinking transpeptidase 1A:(A2pm->D-ala) (periplasm) | Three linked disacharide pentapeptide murein units (uncrosslinked, middle of chain) => 2 D-Alanine + Three disacharide linked murein units (pentapeptide crosslinked tetrapeptide (A2pm->D-ala) tetrapeptide corsslinked tetrapeptide (A2pm->D-ala)) (middle of chain) | periplasm | - | mrcB or VYL93_RS10530 or mrdA or VYL93_RS17805 | -
Murein D,D-carboxypeptidase (murein5px4px4p) (periplasm) | H2O + Three disacharide linked murein units (pentapeptide crosslinked tetrapeptide (A2pm->D-ala) tetrapeptide corsslinked tetrapeptide (A2pm->D-ala)) (middle of chain) => D-Alanine + Three disacharide linked murein units (tetrapeptide crosslinked tetrapeptide (A2pm->D-ala) & tetrapeptide corsslinked tetrapeptide (A2pm->D-ala)) (middle of chain) | periplasm | 3.4.16.4 | WP_085929488.1 | -